Cellular respiration > oxidative phosphorylation > NADH dehydrogenase complex > non-core modules > beta subcomplex > component NDUFB2
Tarenaya hassleriana, MapMan bin assignment (PLAZA 5.0)

Identifier: 2.4.1.4.2.2
Parent bin: Cellular respiration > oxidative phosphorylation > NADH dehydrogenase complex > non-core modules > beta subcomplex

Genes assigned to this bin (2):
- THA.LOC104811457
- THA.LOC109116669
